DUMP biosynthesis in Clostridium tagluense

Class: Pyrimidine metabolism. Proteins placed by automatic annotation (unreviewed entries).

Sub-pathway: dUMP from dCTP
Step 1 of 1: dCTP deaminase (dUMP-forming) (EC 3.5.4.30). Genes: dcd (Ctaglu_10070, A0A401UIM3)
  dCTP + 2 H2O = dUMP + NH4(+) + diphosphate [RHEA:19205]
